Pathway: Glycerophospholipid metabolism - Candidatus Phytoplasma australasiaticum subsp. australasiaticum
KEGG pathway pphs00564
Organism: Candidatus Phytoplasma australasiaticum subsp. australasiaticum (Prokaryotes > Bacteria > Mycoplasmatota > Phytoplasma)
Derived from the reference map by orthology, which does not show that the pathway is active here.
Only part of this genome's gene assignments is listed here.
Class: Metabolism > Lipid metabolism

Phosphatidylethanolamine (PE) biosynthesis, PA => PS => PE (module M00093, partly present):
Step 1: Phosphatidate => CDP-diacylglycerol. Reaction R01799.
Step 2: CDP-diacylglycerol => Phosphatidylserine. CDP-diacylglycerol + L-Serine <=> CMP + Phosphatidylserine (R01800, EC 2.7.8.8). Catalysed by CDP-diacylglycerol---serine O-phosphatidyltransferase: H7685_002525.
Step 3: Phosphatidylserine => Phosphatidylethanolamine. Phosphatidylserine <=> Phosphatidylethanolamine + CO2 (R02055, EC 4.1.1.65). Catalysed by phosphatidylserine decarboxylase: H7685_002530.

Further reactions:
- sn-Glycerol 3-phosphate <=> Glycerone phosphate. sn-Glycerol 3-phosphate + NAD+ <=> Glycerone phosphate + NADH + H+ (R00842, EC 1.1.1.94). Catalysed by glycerol-3-phosphate dehydrogenase (NAD(P)+): H7685_000095.
- 1-Acyl-sn-glycerol 3-phosphate => Phosphatidate. Phosphatidate + CoA <=> 1-Acyl-sn-glycerol 3-phosphate + Acyl-CoA (R02241, EC 2.3.1.51). Catalysed by 1-acyl-sn-glycerol-3-phosphate acyltransferase: H7685_001795.
- sn-Glycerol 3-phosphate <=> Glycerone phosphate. sn-Glycerol 3-phosphate + NADP+ <=> Glycerone phosphate + NADPH + H+ (R00844, EC 1.1.1.94). Catalysed by glycerol-3-phosphate dehydrogenase (NAD(P)+): H7685_000095.
- sn-Glycerol 3-phosphate => 1-Acyl-sn-glycerol 3-phosphate. Acyl phosphate + sn-Glycerol 3-phosphate <=> 1-Acyl-sn-glycerol 3-phosphate + Orthophosphate (R12241, EC 2.3.1.275). Catalysed by acyl phosphate:glycerol-3-phosphate acyltransferase: plsY (H7685_002175).
- CDP-diacylglycerol => Phosphatidylglycerophosphate. CDP-diacylglycerol + sn-Glycerol 3-phosphate <=> CMP + Phosphatidylglycerophosphate (R01801, EC 2.7.8.5). Catalysed by CDP-diacylglycerol---glycerol-3-phosphate 3-phosphatidyltransferase: pgsA (H7685_001610).
